# Lipid metabolism > lipid degradation > triacylglycerol lipase activities > monoacylglycerol lipase

Organism: Oryza sativa ssp. indica
Source: MapMan bin assignment (PLAZA 5.0)

Genes assigned to this bin (7):
OsR498G1220783400.01 OsR498G1221238700.01 OsR498G0102290700.01 OsR498G0101791800.01 OsR498G0510662300.01 OsR498G1018108500.01 OsR498G0100791300.01

Identifier: 5.7.1.1
Parent bin: Lipid metabolism > lipid degradation > triacylglycerol lipase activities
